A KEGG organism pathway
Organism: Phaeobacter sp. G2 (Prokaryotes > Bacteria > Alphaproteobacteria > Phaeobacter)
Derived from the reference map by orthology, which does not show that the pathway is active here.

Reaction sequence 1 (genes listed for only part of it)
1. Hydroxyproline <=> cis-4-Hydroxy-D-proline (R03296, EC 5.1.1.8). Catalysed by 4-hydroxyproline epimerase: N1037_06220.
2. cis-4-Hydroxy-D-proline => 1-Pyrroline-4-hydroxy-2-carboxylate. Reaction R11428. No gene is listed for this step.
3. 1-Pyrroline-4-hydroxy-2-carboxylate => 2,5-Dioxopentanoate. 1-Pyrroline-4-hydroxy-2-carboxylate + H2O <=> 2,5-Dioxopentanoate + Ammonia (R02280, EC 3.5.4.22). Catalysed by 1-pyrroline-4-hydroxy-2-carboxylate deaminase: N1037_06215.
4. 2,5-Dioxopentanoate => 2-Oxoglutarate. 2,5-Dioxopentanoate + NADP+ + H2O <=> 2-Oxoglutarate + NADPH + H+ (R00264, EC 1.2.1.26). Catalysed by 2,5-dioxopentanoate dehydrogenase: N1037_18935.

Further reactions
* D-Arginine => 5-Guanidino-2-oxopentanoate. D-Arginine + Acceptor + H2O <=> 5-Guanidino-2-oxopentanoate + Ammonia + Reduced acceptor (R11018, EC 1.4.99.6). Catalysed by D-arginine dehydrogenase: N1037_07410.
* D-Ornithine <=> 5-Amino-2-oxopentanoic acid. D-Ornithine + 2-Oxo acid <=> 5-Amino-2-oxopentanoic acid + D-Amino acid (R02459, EC 2.6.1.21). Catalysed by D-alanine transaminase: N1037_03425.
* D-Arginine <=> 5-Guanidino-2-oxopentanoate. D-Arginine + 2-Oxo acid <=> 5-Guanidino-2-oxopentanoate + D-Amino acid (R02924, EC 2.6.1.21). Catalysed by D-alanine transaminase: N1037_03425.
* L-Arginine <=> D-Arginine (R00567, EC 5.1.1.10). Catalysed by amino-acid racemase: alr (N1037_11240).
* L-Alanine <=> D-Alanine (R00401, EC 5.1.1.1). Catalysed by alanine racemase: alr (N1037_09615).
* D-Alanine <=> Pyruvate. D-Alanine + 2-Oxoglutarate <=> Pyruvate + D-Glutamate (R01148, EC 2.6.1.21). Catalysed by D-alanine transaminase: N1037_03425.
* D-Alanine => D-Alanyl-D-alanine. ATP + 2 D-Alanine <=> ADP + Orthophosphate + D-Alanyl-D-alanine (R01150, EC 6.3.2.4). Catalysed by D-alanine-D-alanine ligase: N1037_09015.
* D-Alanine <=> Pyruvate. D-Amino acid + Pyruvate <=> 2-Oxo acid + D-Alanine (R01344, EC 2.6.1.21). Catalysed by D-alanine transaminase: N1037_03425.
* L-Glutamine <=> D-Glutamine (R00579, EC 5.1.1.10). Catalysed by amino-acid racemase: alr.
* D-Glutamine => D-Glutamate. D-Glutamine + H2O <=> D-Glutamate + Ammonia (R01579, EC 3.5.1.2). Catalysed by phosphoribosylformylglycinamidine synthase subunit PurQ / glutaminase: purQ (N1037_13395).
* D-Glutamate => UDP-N-acetylmuramoyl-L-alanyl-D-glutamate. ATP + UDP-N-acetylmuramoyl-L-alanine + D-Glutamate <=> ADP + Orthophosphate + UDP-N-acetylmuramoyl-L-alanyl-D-glutamate (R02783, EC 6.3.2.9). Catalysed by UDP-N-acetylmuramoylalanine--D-glutamate ligase: murD (N1037_08965).
* D-Glutamate => N-Acetyl-D-glutamate. D-Glutamate + Acetyl-CoA <=> N-Acetyl-D-glutamate + CoA (R13096, EC 2.3.1.-). Catalysed by D-glutamate N-acetyltransferase: N1037_03415.
* N-Acetyl-D-glutamate <=> N-Acetyl-L-glutamate (R13097, EC 5.1.1.25). Catalysed by L-Ala-D/L-Glu epimerase / N-acetyl-D-glutamate racemase: N1037_03420.
* L-Glutamate <=> D-Glutamate (R00260, EC 5.1.1.3). Catalysed by glutamate racemase: N1037_12635.
* L-Serine <=> D-Serine (R00589, EC 5.1.1.10). Catalysed by amino-acid racemase: alr.
* L-Ornithine <=> D-Ornithine (R00672, EC 5.1.1.10, 5.1.1.12). Catalysed by ornithine racemase: N1037_11915; amino-acid racemase: alr.
* D-Phenylalanine <=> Phenylpyruvate. D-Phenylalanine + 2-Oxoglutarate <=> Phenylpyruvate + D-Glutamate (R01582, EC 2.6.1.21). Catalysed by D-alanine transaminase: N1037_03425.
* L-Cysteine <=> D-Cysteine (R00903, EC 5.1.1.10). Catalysed by amino-acid racemase: alr.
* LL-2,6-Diaminoheptanedioate <=> meso-2,6-Diaminoheptanedioate (R02735, EC 5.1.1.7). Catalysed by diaminopimelate epimerase: dapF (N1037_01330).
* meso-2,6-Diaminoheptanedioate => L-Lysine. meso-2,6-Diaminoheptanedioate <=> L-Lysine + CO2 (R00451, EC 4.1.1.20). Catalysed by diaminopimelate decarboxylase: lysA (N1037_04275).
* L-Lysine <=> D-Lysine (R00460, EC 5.1.1.10). Catalysed by amino-acid racemase: alr.
* D-Lysine => 6-Amino-2-oxohexanoate. D-Lysine + 2-Oxo acid <=> 6-Amino-2-oxohexanoate + D-Amino acid (R02851, EC 2.6.1.21). Catalysed by D-alanine transaminase: N1037_03425.

Name of this pathway: D-Amino acid metabolism - Phaeobacter sp. G2
KEGG pathway phae00470
Class: Metabolism > Metabolism of other amino acids
